# GRMZM2G021790 targets (part 3 of 3)

Organism: Zea mays
Source: PlantRegMap
Method: promoter scan with the factor's binding motif, no further support

Genes with the motif in their promoter, continued:
AC213668.4_FG008 GRMZM2G473679 GRMZM2G002002 AC212454.4_FG002 GRMZM2G002959 GRMZM2G159397 GRMZM2G488101 GRMZM2G159218 AC197783.3_FG005 GRMZM2G312738 GRMZM2G414373 AC214139.3_FG008 GRMZM2G399313 GRMZM2G068476 GRMZM2G058120 GRMZM2G035741 GRMZM2G119117 GRMZM2G061023 AC212979.2_FG006 GRMZM2G117401 GRMZM2G108207 GRMZM2G004259 GRMZM2G060857 GRMZM2G062752 GRMZM2G073180
GRMZM2G301932 GRMZM2G457357 GRMZM5G838352 GRMZM2G076563 GRMZM2G078458 AC195954.3_FG001 GRMZM2G131683 GRMZM2G146518 GRMZM5G856795 GRMZM2G117779 GRMZM2G159246 GRMZM2G127798 GRMZM2G088014 GRMZM2G701535 AC196642.4_FG003 GRMZM5G854210 GRMZM2G132667 GRMZM2G455642 GRMZM2G145583 GRMZM2G138454 GRMZM2G020484 GRMZM2G006562 GRMZM2G409205 GRMZM2G010315 AC233851.1_FG008
GRMZM2G042477 GRMZM2G094860 GRMZM2G058531 GRMZM2G143165 AF546187.1_FG011 AC205814.3_FG001 GRMZM2G179143 GRMZM2G347339 GRMZM2G438895 GRMZM2G426591 GRMZM2G164912 GRMZM2G118345 GRMZM2G010328 GRMZM2G136231 AC234517.1_FG005 GRMZM2G146004 GRMZM2G414913 GRMZM2G000749 AC195536.3_FG006 GRMZM2G702113 GRMZM2G003732 GRMZM2G135654 GRMZM2G088440 GRMZM2G011436 GRMZM2G175137
GRMZM2G047533 GRMZM2G101625 GRMZM2G372930 GRMZM2G150295 GRMZM2G014551 AC213398.3_FG005 GRMZM2G513737 GRMZM2G022107 GRMZM2G033267 GRMZM2G170191 GRMZM2G468688 GRMZM2G322641 GRMZM5G829563 GRMZM2G402837 GRMZM2G046558 AC197055.3_FG003 GRMZM2G178641 GRMZM2G178209 GRMZM2G029692 GRMZM2G411649 AC226227.2_FG004 GRMZM2G153416 GRMZM2G147443 AC231752.1_FG003 AC194912.3_FG003
AC217295.3_FG005 GRMZM2G150806 AC209898.2_FG004 GRMZM2G060544 GRMZM5G892627 GRMZM2G032564 GRMZM2G129815 GRMZM2G428765 GRMZM2G071304 GRMZM2G004593 GRMZM2G048912 GRMZM2G040736 GRMZM2G008622 GRMZM2G111172 AC149828.2_FG004 GRMZM2G589713 GRMZM2G047131 GRMZM5G877956 GRMZM2G436250 GRMZM2G137954 GRMZM2G081268 GRMZM2G482256 GRMZM5G816386 GRMZM2G434317 GRMZM2G304091
GRMZM2G049041 GRMZM2G407869 GRMZM2G460429 GRMZM2G162758 GRMZM2G404121 GRMZM2G179220 GRMZM5G888250 AC212685.3_FG001 GRMZM2G018314 GRMZM2G086430 GRMZM2G075485 GRMZM2G163807 GRMZM2G049902 GRMZM5G834303 GRMZM2G477205 GRMZM2G071322 AC234185.1_FG004 GRMZM2G372961 GRMZM2G386914 GRMZM2G091243 GRMZM2G059496 GRMZM5G880720 AC202110.3_FG004 GRMZM2G387760 GRMZM2G326250
GRMZM2G010927 GRMZM2G153096 AC234155.1_FG003 GRMZM2G117870 GRMZM2G102779 GRMZM2G117108 GRMZM2G031917 GRMZM2G343445 GRMZM2G416216 GRMZM5G857379 GRMZM2G124477 GRMZM2G027232 GRMZM5G813584 GRMZM2G063544 GRMZM2G144028 GRMZM2G097229 GRMZM2G064597 GRMZM5G808853 GRMZM2G033570 GRMZM5G852886 GRMZM2G142680 GRMZM2G159481 GRMZM2G323672 GRMZM2G142685 GRMZM2G413154
GRMZM2G457929 GRMZM2G063798 GRMZM2G440972 GRMZM2G156307 GRMZM2G108714 GRMZM2G313181 GRMZM2G062199 AC210961.3_FG005 GRMZM2G091278 GRMZM2G342711 GRMZM5G860214 GRMZM2G072550 GRMZM2G533389 GRMZM2G016351 GRMZM2G166857 GRMZM2G127729 GRMZM2G140455 GRMZM2G066213 GRMZM2G487359 GRMZM2G141411 GRMZM2G169182 AC194356.3_FG002 GRMZM2G099382 GRMZM2G145262 GRMZM2G103479
GRMZM2G404188 GRMZM2G361391 GRMZM2G060896 GRMZM2G344936 AC217264.3_FG002 GRMZM2G119941 GRMZM5G827485 GRMZM2G180618 GRMZM5G804772 AC209257.4_FG003 AC215909.3_FG001 GRMZM2G024051 GRMZM2G019353 GRMZM2G144982 GRMZM5G898447 GRMZM2G384913 GRMZM2G157218 GRMZM2G038492 GRMZM2G363253 AC195914.2_FG002 GRMZM2G017654 GRMZM2G068575 GRMZM2G480809 GRMZM2G077530 GRMZM2G703370
AC184764.3_FG003 GRMZM2G087575 GRMZM2G002529 GRMZM2G028910 GRMZM2G172386 AC186431.5_FG001 GRMZM2G137341 GRMZM2G497928 GRMZM2G012263 GRMZM6G865522 GRMZM2G129554 GRMZM2G108775 GRMZM2G031909 GRMZM2G045725 GRMZM2G140991 GRMZM2G041472 GRMZM5G858609 GRMZM2G103617 GRMZM2G072456 GRMZM2G063316 GRMZM2G159404 GRMZM2G132531 GRMZM2G158062 GRMZM2G465169 GRMZM2G120964
GRMZM2G087016 GRMZM2G023028 GRMZM2G319150 GRMZM2G144635 GRMZM2G369284 GRMZM2G005347 GRMZM2G368993 GRMZM2G130034 GRMZM2G159049 GRMZM2G011483 GRMZM2G025671 GRMZM2G418031 GRMZM2G461666 GRMZM2G007256 GRMZM2G379652 GRMZM2G010286 GRMZM2G510303 GRMZM2G416652 GRMZM2G174147 GRMZM2G377686 GRMZM2G054465 GRMZM2G319988 GRMZM2G400135 GRMZM2G137395 GRMZM2G403151
GRMZM2G033199 GRMZM2G008313 GRMZM2G464011 GRMZM2G334740 GRMZM2G376959 GRMZM2G371345 GRMZM2G451179 AC209737.3_FG006 GRMZM2G412871 GRMZM2G167886 GRMZM2G113779 GRMZM2G072909 GRMZM2G138494 GRMZM2G042838 GRMZM5G860120 GRMZM2G038855 GRMZM2G009593 GRMZM2G023081 GRMZM2G329353 GRMZM2G029824 GRMZM2G143317 GRMZM2G141707 GRMZM2G405815 GRMZM2G429611 GRMZM2G055018
GRMZM2G063025 GRMZM2G103458 GRMZM2G330394 GRMZM2G440003 GRMZM2G134947 GRMZM2G180650 GRMZM2G045090 AC208539.3_FG002 AC203401.3_FG003 VP8 GRMZM2G303775 GRMZM2G108828 GRMZM2G077458 GRMZM2G446052 GRMZM2G399948 GRMZM2G156206 GRMZM2G150503 GRMZM2G163154 GRMZM2G457630 GRMZM2G113202 GRMZM2G032280 AC215639.3_FG002 GRMZM2G301148 GRMZM2G463871 AC191064.3_FG007
AC203365.3_FG004 GRMZM5G816423 GRMZM2G059088 GRMZM2G023328 GRMZM2G176655 AC212145.4_FG002 GRMZM2G114380 GRMZM2G075459 GRMZM2G177084 GRMZM2G042660 GRMZM2G096391 GRMZM2G396527 GRMZM5G880966 GRMZM2G101646 GRMZM2G309933 GRMZM2G359599 GRMZM2G426932 GRMZM2G174137 GRMZM2G331522 GRMZM2G094269 GRMZM2G542227 GRMZM2G095695 GRMZM2G703013 GRMZM2G145294 GRMZM2G090163
GRMZM2G302563 GRMZM2G455171 GRMZM2G014043 GRMZM2G145556 GRMZM2G076257 GRMZM2G052279 GRMZM2G025240 GRMZM2G065596 GRMZM2G429658 GRMZM2G317871 GRMZM5G815176 AC185628.3_FG010 GRMZM2G155464 GRMZM5G871910 GRMZM2G106222 GRMZM2G157018 GRMZM2G074971 GRMZM2G005433 GRMZM2G106834 GRMZM2G052688 GRMZM2G180021 GRMZM2G349193 GRMZM2G131529 GRMZM2G454581 GRMZM2G174919
GRMZM2G172230 GRMZM2G066555 GRMZM2G128029 GRMZM2G428987 GRMZM2G076634 GRMZM2G301860 GRMZM2G136700 GRMZM2G441029 AC205320.3_FG004 GRMZM2G156110 GRMZM2G431885 GRMZM2G526748 GRMZM2G000937 GRMZM2G407969 GRMZM2G331861 GRMZM2G017237 AC199421.3_FG001 GRMZM2G329029 GRMZM2G148646 GRMZM2G376548 GRMZM5G863076 GRMZM5G831993 GRMZM2G307604 GRMZM2G461905 GRMZM2G360191
GRMZM2G111579 GRMZM2G464295 GRMZM2G012242 GRMZM2G154648 GRMZM2G478965 GRMZM2G050842 GRMZM2G384126 GRMZM2G054007 GRMZM2G008923 GRMZM2G018074 GRMZM2G359508 GRMZM2G305311 GRMZM2G114046 GRMZM5G817350 GRMZM2G409265 AC233865.1_FG003 GRMZM2G004736 GRMZM2G016926 GRMZM2G044423 GRMZM2G359581 GRMZM2G058734 GRMZM2G515595 GRMZM2G174803 GRMZM2G163015 GRMZM2G062651
GRMZM2G581155 GRMZM2G034025 GRMZM2G057258 GRMZM2G058276 GRMZM2G162776 GRMZM2G026470 GRMZM5G865943 GRMZM2G355523 GRMZM2G129015 GRMZM2G077150 GRMZM2G149410 GRMZM2G145289 GRMZM2G084609 GRMZM2G065622 GRMZM5G838098 AC214743.3_FG001 GRMZM2G379252 GRMZM2G013971 GRMZM2G122750 GRMZM2G001696 GRMZM2G120308 GRMZM2G048644 GRMZM2G420684 GRMZM2G102770 GRMZM5G861077
AC212068.4_FG005 GRMZM2G441987 GRMZM2G040296 GRMZM2G359116 GRMZM2G100260 GRMZM2G153144 GRMZM2G533860 GRMZM2G176910 GRMZM2G034417 GRMZM2G453978 GRMZM2G363813 GRMZM2G515150 GRMZM2G475971 GRMZM2G014750 GRMZM2G002149 GRMZM2G315515 GRMZM2G051767 GRMZM2G369839 GRMZM2G494600 GRMZM2G546369 GRMZM2G001981 sbp5 GRMZM2G085474 GRMZM2G467671 AC217560.3_FG001
GRMZM2G154496 GRMZM2G168980 GRMZM5G870067 GRMZM2G314647 GRMZM2G329459 GRMZM2G464523 GRMZM2G101920 GRMZM2G136544 GRMZM2G139198 GRMZM2G159641 GRMZM2G121878 GRMZM2G124948 GRMZM2G703444 GRMZM2G033086 GRMZM2G333033 GRMZM6G910222 GRMZM2G025458 AC204007.3_FG008 GRMZM2G704199 GRMZM2G322986 GRMZM2G037743 GRMZM2G478417 GRMZM5G814596 GRMZM5G825090 GRMZM2G140288
GRMZM2G438749 GRMZM2G377553 GRMZM5G892151 AC189883.3_FG002 AC209987.4_FG002 GRMZM2G012397 GRMZM2G042756 GRMZM2G070381 GRMZM2G305148 GRMZM5G881077 GRMZM2G158141 GRMZM5G844021 GRMZM2G338158 AC191251.3_FG005 GRMZM2G430390 GRMZM5G860469 GRMZM2G119578 GRMZM2G459854 AC206266.3_FG001 GRMZM2G417574 GRMZM5G865036 GRMZM2G340139 GRMZM2G049954 GRMZM2G173315 GRMZM2G104468
GRMZM2G074094 GRMZM2G013010 GRMZM2G044848 GRMZM2G063883 GRMZM2G157855 GRMZM2G017537 GRMZM2G462803 GRMZM2G018593 GRMZM2G175171 GRMZM2G168335 AC198206.5_FG001 GRMZM2G107922 GRMZM2G374044 GRMZM2G327703 GRMZM2G126408 GRMZM2G552956 GRMZM2G420630 GRMZM2G045294 GRMZM2G084463 GRMZM2G008095 GRMZM2G128146 GRMZM2G301585 GRMZM2G079583 GRMZM2G000741 GRMZM2G164665
GRMZM2G563190 GRMZM2G070542 GRMZM2G122013 AC188612.3_FG009 GRMZM2G395569 GRMZM2G169747 AC194863.3_FG006 GRMZM2G390986 GRMZM2G006763 GRMZM2G071688 GRMZM2G017982 GRMZM2G098214 GRMZM2G329195 GRMZM2G048740 GRMZM2G393935 GRMZM2G445944 GRMZM2G080698 AC198081.2_FG005 AC186512.3_FG007 GRMZM2G090500 AC233922.1_FG005 GRMZM2G055606 GRMZM2G104529 GRMZM2G163189 GRMZM2G055141
GRMZM2G155931 GRMZM5G802801 GRMZM2G161868 GRMZM2G030122 GRMZM2G013652 GRMZM2G117244 GRMZM2G070978 GRMZM2G348697 GRMZM5G816432 GRMZM2G139463 GRMZM2G049623 AC218457.2_FG008 GRMZM2G155397 GRMZM2G033379 AC206199.3_FG001 GRMZM2G440125 GRMZM2G150532 GRMZM2G025860 GRMZM2G377855 GRMZM2G133481 GRMZM2G014508 GRMZM2G145794 GRMZM2G138053 GRMZM2G089136 GRMZM2G070304
GRMZM2G126128 GRMZM2G031053 GRMZM2G433253 GRMZM2G430607 GRMZM2G012399 GRMZM2G703514 GRMZM2G181111 GRMZM2G053378 GRMZM2G017137 GRMZM2G702144 GRMZM2G349380 GRMZM2G078116 AC214641.2_FG002 GRMZM5G844894 GRMZM2G308365 GRMZM2G020357 GRMZM2G108904 GRMZM2G068202 GRMZM2G511913 GRMZM2G113276 GRMZM2G029632 GRMZM2G046532 GRMZM2G151801 GRMZM2G038394 GRMZM2G462986
AC233898.1_FG003 GRMZM2G395749 AC209242.3_FG003 GRMZM2G058450 GRMZM2G077082 GRMZM2G064382 AC210013.4_FG005 GRMZM2G433959 GRMZM2G382104 GRMZM2G086573 AC187207.3_FG006 GRMZM2G125268 GRMZM2G018771 GRMZM2G146573 GRMZM5G845419 GRMZM2G338539 GRMZM2G098079 GRMZM2G047875 pht6 GRMZM2G061626 GRMZM5G822237 GRMZM2G054012 GRMZM5G855311 GRMZM2G034421 AC197705.4_FG006
GRMZM2G047969 GRMZM2G108933 GRMZM2G093781 GRMZM2G352108 GRMZM2G360519 GRMZM2G063192 GRMZM2G103647 GRMZM2G399961 GRMZM2G160840 GRMZM2G115481 GRMZM2G064124 GRMZM2G064544 AC193668.3_FG009 GRMZM2G076468 GRMZM2G362557 GRMZM2G046076 GRMZM2G536584 GRMZM2G084583 GRMZM2G119175 AC234152.1_FG002 GRMZM2G152007 GRMZM2G173218 GRMZM2G094500 GRMZM2G353209 GRMZM2G417750
GRMZM2G149265 GRMZM2G018926 AC190744.2_FG010 GRMZM5G859846 GRMZM2G004320 GRMZM2G056804 GRMZM2G094955 GRMZM5G827205 GRMZM2G368663 AC203535.4_FG001 GRMZM5G871727 GRMZM2G509876 GRMZM2G073250 GRMZM2G400109 GRMZM2G081719 GRMZM2G103972 GRMZM2G016707 GRMZM2G405690 AC233880.1_FG009 GRMZM2G047637 GRMZM2G524978 GRMZM2G386971 GRMZM2G130625 AC203754.4_FG008 GRMZM2G470648
EF517601.1_FG014 GRMZM2G008367 GRMZM2G123014 GRMZM2G162800 AC234152.1_FG007 GRMZM2G358161 AC226545.2_FG003 GRMZM2G173729 AC208113.3_FG005 GRMZM5G834313 GRMZM2G151614 GRMZM2G093276 GRMZM2G071659 GRMZM2G069260 GRMZM2G121942 GRMZM2G149038 GRMZM2G420012 GRMZM2G028125 GRMZM2G034943 GRMZM2G078541 GRMZM2G309316 GRMZM5G879665 GRMZM2G020840 AC191246.3_FG006 GRMZM2G345687
GRMZM2G322024 GRMZM2G385428 GRMZM2G073959 GRMZM2G023049 GRMZM2G015880 GRMZM2G095663 GRMZM2G105429 GRMZM5G862017 GRMZM5G863198 GRMZM2G058896 GRMZM2G145715 GRMZM2G007236 GRMZM2G039746 GRMZM2G316889 GRMZM2G429113 GRMZM2G154626 GRMZM2G175782 GRMZM5G873780 GRMZM2G104983 GRMZM2G091632 GRMZM2G369912 GRMZM2G700569 GRMZM2G701192 GRMZM2G145758 GRMZM5G807756
AC191362.3_FG002 GRMZM5G821968 GRMZM5G878615 GRMZM2G007659 GRMZM2G130230 GRMZM2G034737 GRMZM2G086727 GRMZM2G033089 AC196025.3_FG008 GRMZM2G039648 GRMZM2G022866 GRMZM2G067476 GRMZM2G019771 GRMZM2G079256 GRMZM2G128880 GRMZM2G419891 GRMZM2G415538 GRMZM2G426154 GRMZM2G361917 GRMZM2G034927 GRMZM2G430606 AC225555.3_FG005 GRMZM2G077008 GRMZM2G450920 GRMZM2G012404
GRMZM2G132633 GRMZM2G014705 GRMZM2G176352 GRMZM2G415117 GRMZM6G127817 GRMZM2G053117 AC194031.3_FG002 GRMZM2G034471 GRMZM2G176397 GRMZM2G152477 AC209257.4_FG006 AC219006.2_FG006 GRMZM2G322661 GRMZM2G110063 GRMZM5G842410 GRMZM2G104397 GRMZM2G309512 AC186613.4_FG003 GRMZM2G066189 GRMZM2G069500 GRMZM5G870572 GRMZM2G385413 GRMZM2G359260 GRMZM5G840002 GRMZM2G081689
GRMZM2G000652 GRMZM2G410487 AC198081.2_FG001 GRMZM2G048553 GRMZM2G088208 GRMZM2G148969 GRMZM2G052142 GRMZM2G021742 AC210023.3_FG015 GRMZM2G038926 GRMZM2G157034 GRMZM2G413835 GRMZM2G356628 GRMZM2G031925 GRMZM2G534826 GRMZM2G175870 GRMZM2G396553 GRMZM2G309847 GRMZM5G807890 GRMZM2G379773 GRMZM2G097258 GRMZM2G035098 GRMZM2G140443 GRMZM2G471600 GRMZM2G052323
GRMZM2G132862 GRMZM2G325629 GRMZM2G061591 GRMZM2G111504 GRMZM2G019386 GRMZM2G017116 GRMZM2G582351 GRMZM5G831224 GRMZM2G101744 AC186404.3_FG002 GRMZM2G416388 GRMZM2G366919 GRMZM5G862799 GRMZM2G139796 GRMZM5G864397 GRMZM2G112672 GRMZM2G016393 GRMZM2G399311 GRMZM2G145437 GRMZM2G087880 GRMZM5G850850 DAO GRMZM2G467520 GRMZM2G105368 GRMZM2G408305
GRMZM2G165619 GRMZM2G307553 GRMZM2G018607 GRMZM5G812270 GRMZM2G177284 GRMZM2G105330 GRMZM2G061499 GRMZM2G343856 GRMZM2G083599 GRMZM2G014917 GRMZM2G176131 GRMZM5G801091 GRMZM2G329757 GRMZM2G076387 GRMZM2G394403 GRMZM2G318180 AC216242.3_FG001 GRMZM2G142836 GRMZM2G153058 GRMZM2G071575 GRMZM2G339203 AC197699.3_FG003 GRMZM5G813532 AC185593.3_FG003 GRMZM2G003734
GRMZM2G123394 GRMZM2G117369 GRMZM2G113244 EF517601.1_FG012 GRMZM5G835704 GRMZM2G174246 GRMZM2G467072 GRMZM2G402708 GRMZM2G020610 GRMZM2G394122 GRMZM2G378949 GRMZM2G162928 GRMZM2G176304 GRMZM2G702036 GRMZM2G325453 GRMZM2G032742 GRMZM2G318662 GRMZM2G126010 GRMZM2G406413 GRMZM2G053890 GRMZM2G181219 AC177893.3_FG003 GRMZM2G318671 GRMZM2G105604 GRMZM2G313812
AC200725.4_FG003 GRMZM2G030426 GRMZM2G023293 GRMZM2G367285 GRMZM2G097972 GRMZM2G061257 AC212040.2_FG006 GRMZM2G475362 GRMZM2G015861 GRMZM2G135362 GRMZM2G040911 GRMZM2G435661 GRMZM5G801369 GRMZM2G165775 GRMZM2G081536 GRMZM2G315692 GRMZM6G870163 GRMZM2G049536 GRMZM2G076327 GRMZM2G142964 GRMZM2G177490 GRMZM2G071333 GRMZM2G047788 GRMZM2G010765 GRMZM2G111482
AC233850.1_FG005 GRMZM2G171884 GRMZM2G475984 GRMZM2G326643 GRMZM2G173067 AC208539.3_FG003 GRMZM2G453963 GRMZM2G451050 GRMZM2G139391 GRMZM2G018855 GRMZM2G153769 AC194405.3_FG009 AC233959.1_FG003 GRMZM5G836990 GRMZM2G029833 GRMZM2G137961 GRMZM2G442387 GRMZM2G174766 GRMZM2G102149 GRMZM2G146541 GRMZM2G466394 GRMZM2G390400 GRMZM5G815851 AC208411.3_FG013 GRMZM2G027019
GRMZM2G176537 GRMZM2G006197 GRMZM2G386608 GRMZM2G100321 GRMZM2G030646 GRMZM5G856095 GRMZM2G320325 GRMZM2G114893 GRMZM2G059114 GRMZM2G397948 GRMZM2G426046 GRMZM5G829778 GRMZM2G078946 GRMZM6G186438 GRMZM2G092590 GRMZM2G148941 GRMZM2G139407 GRMZM2G046919 GRMZM2G090719 GRMZM2G133483 GRMZM2G443889 GRMZM2G154664 GRMZM2G053384 GRMZM2G347635 GRMZM2G059937
GRMZM2G084729 GRMZM5G840852 GRMZM2G113036 GRMZM2G140328 GRMZM2G156739 GRMZM2G031461 GRMZM2G459663 GRMZM2G435373 GRMZM2G066051 AC177920.3_FG008 GRMZM6G815941 GRMZM2G095865 GRMZM2G359365 GRMZM2G100381 AC234528.1_FG004 GRMZM2G022915 GRMZM2G045314 GRMZM2G074805 GRMZM2G000703 GRMZM2G155767 GRMZM2G161035 GRMZM2G091964 AC233851.1_FG017 AC202561.3_FG007 GRMZM2G382009
GRMZM5G866910 GRMZM2G428242 AC186195.4_FG001 GRMZM2G049921 AC197029.3_FG001 GRMZM2G133926 GRMZM2G123633 GRMZM2G032562 GRMZM2G003252 GRMZM2G136412 GRMZM2G050485 GRMZM2G373717 GRMZM2G011806 GRMZM2G701839 GRMZM5G858310 GRMZM2G420224 GRMZM2G076766 GRMZM2G041388 GRMZM2G009009 GRMZM2G528010 GRMZM2G008642 GRMZM2G057753 GRMZM2G170457 GRMZM2G052569 GRMZM2G181536
GRMZM2G344848 GRMZM2G389510 GRMZM2G449244 GRMZM2G433908 GRMZM2G386584 AC217415.3_FG004 GRMZM2G179761 GRMZM2G397540 GRMZM2G015588 GRMZM2G113750 GRMZM2G027530 AC187460.4_FG002 GRMZM2G060253 GRMZM2G067910 AC211585.3_FG004 GRMZM2G033871 GRMZM2G074414 GRMZM2G107679 MIR167b GRMZM2G016855 GRMZM2G466557 GRMZM2G142779 GRMZM2G391403 GRMZM2G477837 GRMZM2G025477
GRMZM2G387624 GRMZM2G141133 GRMZM2G000710 GRMZM2G089273 GRMZM5G889052 tga1 GRMZM2G126517 GRMZM2G037683 GRMZM2G171324 GRMZM2G040613 GRMZM2G348909 GRMZM2G004222 AC202015.3_FG004 GRMZM2G086935 GRMZM2G015654 GRMZM2G135877 GRMZM2G086590 GRMZM5G849132 GRMZM2G085538 GRMZM2G107089 GRMZM2G172932 GRMZM2G305093 GRMZM2G353822 GRMZM2G120784 GRMZM2G053868
GRMZM2G447504 GRMZM2G487036 GRMZM2G095631 GRMZM2G151977 GRMZM2G106741 GRMZM2G040970 AC197246.3_FG001 GRMZM2G156283 GRMZM2G459752 GRMZM2G381576 GRMZM2G008663 GRMZM2G447965 AC210013.4_FG009 GRMZM2G377311 GRMZM2G149115 GRMZM5G828312 AC199526.5_FG001 GRMZM2G114192 GRMZM2G337532 GRMZM2G001131 GRMZM2G097109 GRMZM2G084938 GRMZM2G108777 GRMZM2G095534 GRMZM5G841101
GRMZM2G172485 GRMZM2G702950 GRMZM2G157068 GRMZM2G146745 GRMZM2G311342 AC212451.4_FG009 AC185655.3_FG004 GRMZM2G073578 GRMZM2G070172 GRMZM2G145654 GRMZM2G019586 GRMZM2G348241 GRMZM2G046011 GRMZM2G125985 GRMZM5G844623 GRMZM2G131489 AC208341.4_FG006 GRMZM2G702207 GRMZM2G178663 AC194072.3_FG005 GRMZM2G535148 GRMZM2G024733 GRMZM2G173404 GRMZM5G876638 AC200234.3_FG001
GRMZM2G169089 GRMZM2G472171 GRMZM2G102692 GRMZM2G479373 GRMZM2G124151 GRMZM5G841871 GRMZM2G701112 GRMZM2G701998 GRMZM2G357825 GRMZM2G041317 GRMZM2G017533 GRMZM5G842219 GRMZM2G445296 GRMZM2G092632 GRMZM2G055968 GRMZM2G703866 GRMZM2G053713 GRMZM2G135501 GRMZM2G108864 GRMZM2G023399 GRMZM5G893976 GRMZM2G060344 GRMZM2G345238 AC177924.2_FG003 GRMZM2G147752
GRMZM6G514393 GRMZM2G066516 GRMZM2G375085 GRMZM2G039322 GRMZM2G149277 GRMZM2G402645 AC185252.4_FG002 GRMZM2G158682 AC187560.5_FG003 GRMZM2G317895 GRMZM2G067735 GRMZM2G113400 GRMZM2G702552 GRMZM2G062042 GRMZM2G570768 GRMZM2G128268 GRMZM2G158586 GRMZM2G371870 GRMZM2G474579 GRMZM2G070271 GRMZM2G134067 GRMZM2G700218 GRMZM2G038050 GRMZM2G043141 GRMZM5G896883
GRMZM2G015384 GRMZM5G846185 GRMZM2G019863 AC205122.4_FG007 GRMZM2G461907 GRMZM5G812425 GRMZM2G132956 AC197013.3_FG003 GRMZM2G156578 GRMZM2G344183 GRMZM2G423972 GRMZM2G007791 GRMZM2G085409 GRMZM2G074032 AC206638.3_FG007 GRMZM6G911845 GRMZM5G850092 GRMZM2G089959 AC212244.4_FG004 GRMZM6G829919 GRMZM5G850199 GRMZM2G163848 GRMZM2G172365 GRMZM2G054481 GRMZM2G181336
GRMZM2G166612 GRMZM2G029223 GRMZM2G463359 GRMZM5G875431 AC197377.3_FG001 GRMZM2G007647 GRMZM2G173085 GRMZM2G344781 GRMZM2G154332 GRMZM2G096403 GRMZM2G084525 GRMZM2G518751 GRMZM2G087692 GRMZM2G474783 AC191704.3_FG007 AC234520.1_FG005 AC206165.3_FG009 AC209860.3_FG001 GRMZM2G159221 GRMZM2G030118 GRMZM2G001924 GRMZM2G444845 GRMZM2G074393 GRMZM2G176748 GRMZM2G119544
GRMZM2G034225 GRMZM2G104286 GRMZM2G169825 GRMZM2G369432 GRMZM2G156506 GRMZM2G018578 GRMZM2G397661 GRMZM2G134066 GRMZM2G005205 GRMZM2G493160 GRMZM2G313754 GRMZM5G861659 GRMZM2G416684 GRMZM2G701850 GRMZM2G466298 GRMZM2G387087 GRMZM2G158676 GRMZM2G385851 GRMZM2G354222 GRMZM2G092877 GRMZM2G107987 GRMZM2G421857 GRMZM2G700926 AC225359.3_FG006 GRMZM2G325850
GRMZM2G137920 GRMZM2G417597 GRMZM2G309534 GRMZM2G161146 GRMZM2G054946 GRMZM2G472449 MIR159e AC211687.3_FG009 GRMZM2G173978 GRMZM2G122340 GRMZM2G525726 AC207533.2_FG002 GRMZM2G077045 GRMZM2G399031 GRMZM2G031298 GRMZM2G326223 GRMZM2G334639 GRMZM2G144630 GRMZM2G334680 GRMZM2G117228 GRMZM2G043150 GRMZM2G434363 GRMZM2G020201 GRMZM2G115721 GRMZM2G109009
GRMZM2G422419 AC210517.3_FG003 GRMZM2G026926 GRMZM2G347489 GRMZM2G352798 GRMZM2G125494 GRMZM2G424651 GRMZM2G390729 MIR528a GRMZM2G377539 GRMZM2G003642 GRMZM2G367777 GRMZM2G305834 GRMZM2G126601 GRMZM2G059302 GRMZM2G168933 GRMZM2G137426 GRMZM2G123537 GRMZM5G851051 GRMZM2G142776 GRMZM2G361984 GRMZM2G367355 GRMZM2G106245 GRMZM6G820695 GRMZM2G401501
GRMZM2G355846 GRMZM2G136058 GRMZM2G412075 GRMZM2G076345 GRMZM2G159237 GRMZM5G838403 GRMZM2G152135 GRMZM2G112628 AC190544.2_FG004 GRMZM2G063657 AC203363.3_FG007 GRMZM2G104375 GRMZM2G030165 AC206547.2_FG002 GRMZM2G043884 GRMZM2G014618 GRMZM2G143955 AC190885.4_FG006 GRMZM2G036099 GRMZM2G335377 GRMZM2G445201 GRMZM2G162977 GRMZM2G174160 GRMZM2G409067 GRMZM2G044834
GRMZM2G091956 GRMZM2G107556 GRMZM2G110412 GRMZM2G498164 GRMZM2G019799 GRMZM2G092165 GRMZM2G462047 MIR397b AC194214.3_FG002 GRMZM2G061609 GRMZM2G002830 GRMZM2G007057 GRMZM2G046407 GRMZM2G704335 AC202959.3_FG001 GRMZM2G044800 GRMZM2G152438 GRMZM2G095646 GRMZM2G043584 GRMZM5G872750 GRMZM5G877773 AC165171.2_FG002 GRMZM2G039983 AC203966.5_FG006 GRMZM2G106560
GRMZM2G460336 GRMZM2G049159 GRMZM2G325887 GRMZM5G830747 GRMZM5G868431 GRMZM2G031991 GRMZM2G083711 GRMZM2G453956 GRMZM2G108949 GRMZM2G061292 GRMZM2G174396 GRMZM2G149383 GRMZM2G472236 AC212323.4_FG007 GRMZM2G134064 GRMZM2G101036 GRMZM5G831481 GRMZM2G131245 GRMZM2G089631 AC194264.3_FG006 AC202567.4_FG004 GRMZM2G127546 GRMZM2G176396 GRMZM2G113345 GRMZM2G091527
GRMZM2G704248 GRMZM5G873972 GRMZM5G805732 GRMZM2G424147 GRMZM2G095807 GRMZM2G150710 GRMZM2G379445 GRMZM2G138756 GRMZM5G854901 GRMZM2G308034 GRMZM2G125140 GRMZM2G046933 GRMZM2G005232 GRMZM2G702391 GRMZM2G092556 GRMZM2G421649 GRMZM2G355381 GRMZM2G323387 GRMZM2G456923 GRMZM2G381404 GRMZM2G311378 GRMZM2G068745 AC233870.1_FG002 GRMZM2G507533 GRMZM2G486024
GRMZM2G044733 GRMZM2G510796 GRMZM2G409358 GRMZM2G004996 AC214502.2_FG009 GRMZM2G057672 AC197143.3_FG007 GRMZM2G108118 GRMZM2G020738 GRMZM6G630632 AC187899.3_FG002 GRMZM2G163120 GRMZM2G095389 GRMZM2G058394 GRMZM2G000431 AC188000.3_FG003 GRMZM2G119339 GRMZM2G039505 GRMZM2G052630 GRMZM2G114182 GRMZM2G316679 GRMZM5G841268 GRMZM2G155491 GRMZM2G355450 AC210973.2_FG001
GRMZM2G153438 GRMZM2G472311 GRMZM2G100229 GRMZM2G180879 GRMZM2G055125 GRMZM2G138589 GRMZM5G886006 GRMZM2G334584 GRMZM2G703290 AC211756.4_FG001 GRMZM2G333274 GRMZM2G148773 GRMZM2G356465 GRMZM2G478430 GRMZM2G354867 GRMZM2G096904 GRMZM2G172448 GRMZM2G305406 GRMZM2G377904 GRMZM2G156069 GRMZM2G379286 GRMZM2G078638 GRMZM2G046885 GRMZM2G410150 GRMZM2G700585
GRMZM2G439884 GRMZM5G800598 GRMZM2G467528 GRMZM2G121223 GRMZM5G812923 AC210169.3_FG002 GRMZM2G126196 GRMZM2G142721 GRMZM2G081173 GRMZM2G579509 GRMZM2G059083 GRMZM2G398135 GRMZM2G137985 GRMZM2G702417 GRMZM2G174204 GRMZM2G167794 GRMZM2G113039 GRMZM2G136042 GRMZM5G899656 GRMZM2G471335 GRMZM2G126032 GRMZM2G106376 GRMZM2G022931 GRMZM2G437004 GRMZM2G004440
GRMZM2G379608 GRMZM2G471139 AC225147.4_FG002 GRMZM2G475380 GRMZM2G059260 GRMZM2G118770 GRMZM5G861985 AC198752.4_FG004 GRMZM2G413647 GRMZM2G058496 GRMZM2G422651 GRMZM2G059703 GRMZM2G072669 GRMZM2G124051 GRMZM2G007909 GRMZM2G127687 GRMZM2G375762 GRMZM2G367267 GRMZM2G322129 GRMZM2G153350 GRMZM2G019027 AC203989.4_FG001 GRMZM2G167463 GRMZM2G146207 GRMZM2G178415
GRMZM2G404126 AC211325.4_FG003 AC191107.4_FG001 GRMZM2G089830 GRMZM2G156126 GRMZM2G087712 GRMZM2G366698 GRMZM2G075019 GRMZM2G084054 AC206634.3_FG004 GRMZM2G111711 GRMZM2G051806 AC198414.2_FG001 GRMZM2G347994 GRMZM2G026724 GRMZM2G164418 GRMZM2G009268 AC196025.3_FG002 GRMZM2G175474 GRMZM2G099737 GRMZM5G821252 GRMZM2G156937 AC193591.3_FG001 GRMZM2G138632 GRMZM5G837869
GRMZM2G053284 GRMZM2G078711 GRMZM2G056569 GRMZM2G353548 GRMZM2G063517 AC235547.1_FG005 GRMZM2G131176 GRMZM2G126834 GRMZM2G574858 GRMZM2G080887 GRMZM2G396076 GRMZM2G332410 GRMZM5G840019 GRMZM5G830671 GRMZM2G143330 GRMZM2G450166 GRMZM2G389881 GRMZM2G475882 GRMZM2G148074 GRMZM2G061105 GRMZM2G058095 GRMZM2G085573 GRMZM5G885473 GRMZM2G064563 GRMZM2G361891
GRMZM2G382581 GRMZM2G391042 GRMZM2G106053 GRMZM2G364172 AC215871.3_FG002 GRMZM2G076896 AC205269.3_FG003 GRMZM2G093643 GRMZM5G837876 GRMZM2G125081 GRMZM5G817559 GRMZM2G055507 GRMZM2G080843 AC225718.2_FG004 AC187099.5_FG005 GRMZM2G093405 GRMZM2G368765 GRMZM2G123815 AC205012.3_FG002 GRMZM2G148831 GRMZM2G434839 AC217358.3_FG010 GRMZM2G129675 GRMZM2G063262 GRMZM2G103914
GRMZM2G704406 GRMZM5G895394 GRMZM2G052277 GRMZM2G006121 GRMZM2G087254 GRMZM2G407393 GRMZM2G701441 GRMZM2G025303 GRMZM2G119523 GRMZM2G433484 GRMZM2G380469 GRMZM2G034069 GRMZM2G469747 GRMZM2G028685 GRMZM2G116427 GRMZM5G823063 GRMZM2G430729 GRMZM2G163830 AC218940.2_FG004 GRMZM2G479018 GRMZM2G090981 GRMZM2G031941 GRMZM6G274034 GRMZM2G078204 GRMZM2G145382
GRMZM2G371271 GRMZM2G001777 GRMZM2G102216 GRMZM5G831843 GRMZM2G373914 GRMZM2G040268 GRMZM2G117700 GRMZM2G411079

Family: ERF
